UDP-alpha-D-glucuronate biosynthesis in Auxenochlorella protothecoides

Class: Nucleotide-sugar biosynthesis. Proteins placed by automatic annotation (unreviewed entries).

Sub-pathway: UDP-alpha-D-glucuronate from UDP-alpha-D-glucose
Step 1 of 1: UDP-glucose 6-dehydrogenase (EC 1.1.1.22). Genes: F751_4076 (A0A087ST58), F751_4077 (A0A087ST59)
  UDP-alpha-D-glucose + 2 NAD(+) + H2O = UDP-alpha-D-glucuronate + 2 NADH + 3 H(+) [RHEA:23596]
